N-acetylneuraminate degradation in Oryzias melastigma

Class: Amino-sugar metabolism. Proteins placed by automatic annotation (unreviewed entries).

Sub-pathway: D-fructose 6-phosphate from N-acetylneuraminate
Step 4 of 5: N-acetylglucosamine-6-phosphate deacetylase (EC 3.5.1.25). Genes: ENSOMEG00000016607.1 (A0A3B3CDB4)
  N-acetyl-D-glucosamine 6-phosphate + H2O = D-glucosamine 6-phosphate + acetate [RHEA:22936]

Not placed at a step:
Member: N-acylglucosamine 2-epimerase (EC 5.1.3.8). Genes: ENSOMEG00000012291.1 (A0A3B3BZ97)
  an N-acyl-D-glucosamine = an N-acyl-D-mannosamine [RHEA:19033]
